A KEGG organism pathway
Organism: Mucilaginibacter jinjuensis (Prokaryotes > Bacteria > Bacteroidota > Mucilaginibacter)
Genes are placed on KEGG's reference pathway by orthology. The organism may not use every step.

[Reaction sequence 1]
1. Propanoyl-CoA => (S)-Methylmalonyl-CoA. ATP + Propanoyl-CoA + HCO3- <=> ADP + Orthophosphate + (S)-Methylmalonyl-CoA (R01859, EC 6.4.1.3). Catalysed by propionyl-CoA carboxylase beta subunit: PQO05_03770.
2. (S)-Methylmalonyl-CoA <=> (R)-Methylmalonyl-CoA. (R)-Methylmalonyl-CoA <=> (S)-Methylmalonyl-CoA (R02765, EC 5.1.99.1). Catalysed by methylmalonyl-CoA/ethylmalonyl-CoA epimerase: mce (PQO05_19105).
3. (R)-Methylmalonyl-CoA <=> Succinyl-CoA (R00833, EC 5.4.99.2). Catalysed by methylmalonyl-CoA mutase, N-terminal domain: PQO05_23350; methylmalonyl-CoA mutase, C-terminal domain: PQO05_00140.

[Further reactions]
* L-Leucine <=> 4-Methyl-2-oxopentanoate. L-Leucine + 2-Oxoglutarate <=> 4-Methyl-2-oxopentanoate + L-Glutamate (R01090, EC 2.6.1.42). Catalysed by branched-chain amino acid aminotransferase: PQO05_02825.
* 4-Methyl-2-oxopentanoate + Thiamin diphosphate => 3-Methyl-1-hydroxybutyl-ThPP. 4-Methyl-2-oxopentanoate + Thiamin diphosphate <=> 3-Methyl-1-hydroxybutyl-ThPP + CO2 (R07601, EC 1.2.4.4). Catalysed by 2-oxoisovalerate dehydrogenase E1 component: PQO05_25710.
* 3-Methyl-1-hydroxybutyl-ThPP + Enzyme N6-(lipoyl)lysine <=> [Dihydrolipoyllysine-residue (2-methylpropanoyl)transferase] S-(3-methylbutanoyl)dihydrolipoyllysine + Thiamin diphosphate (R07602, EC 1.2.4.4). Catalysed by 2-oxoisovalerate dehydrogenase E1 component: PQO05_25710.
* Enzyme N6-(dihydrolipoyl)lysine => Enzyme N6-(lipoyl)lysine. Enzyme N6-(dihydrolipoyl)lysine + NAD+ <=> Enzyme N6-(lipoyl)lysine + NADH + H+ (R07618, EC 1.8.1.4). Catalysed by dihydrolipoyl dehydrogenase: lpdA (PQO05_12600), lpdA (PQO05_17350), lpdA (PQO05_21305).
* 3-Methylcrotonyl-CoA => 3-Methylglutaconyl-CoA. ATP + 3-Methylcrotonyl-CoA + HCO3- <=> ADP + Orthophosphate + 3-Methylglutaconyl-CoA (R04138, EC 6.4.1.4). Catalysed by 3-methylcrotonyl-CoA carboxylase beta subunit: PQO05_14150.
* (S)-3-Hydroxy-3-methylglutaryl-CoA => Acetoacetate. (S)-3-Hydroxy-3-methylglutaryl-CoA <=> Acetyl-CoA + Acetoacetate (R01360, EC 4.1.3.4). Catalysed by hydroxymethylglutaryl-CoA lyase: PQO05_14160.
* L-Leucine <=> 4-Methyl-2-oxopentanoate. L-Leucine + H2O + NAD+ <=> 4-Methyl-2-oxopentanoate + Ammonia + NADH + H+ (R01088, EC 1.4.1.9). Catalysed by leucine dehydrogenase: PQO05_09230.
* 3-Methyl-2-oxobutanoic acid + Thiamin diphosphate => 2-Methyl-1-hydroxypropyl-ThPP. 3-Methyl-2-oxobutanoic acid + Thiamin diphosphate <=> 2-Methyl-1-hydroxypropyl-ThPP + CO2 (R07599, EC 1.2.4.4). Catalysed by 2-oxoisovalerate dehydrogenase E1 component: PQO05_25710.
* 2-Methyl-1-hydroxypropyl-ThPP + Enzyme N6-(lipoyl)lysine <=> [Dihydrolipoyllysine-residue (2-methylpropanoyl)transferase] S-(2-methylpropanoyl)dihydrolipoyllysine + Thiamin diphosphate (R07600, EC 1.2.4.4). Catalysed by 2-oxoisovalerate dehydrogenase E1 component: PQO05_25710.
* (S)-3-Methyl-2-oxopentanoic acid + Thiamin diphosphate => 2-Methyl-1-hydroxybutyl-ThPP. (S)-3-Methyl-2-oxopentanoic acid + Thiamin diphosphate <=> 2-Methyl-1-hydroxybutyl-ThPP + CO2 (R07603, EC 1.2.4.4). Catalysed by 2-oxoisovalerate dehydrogenase E1 component: PQO05_25710.
* Enzyme N6-(lipoyl)lysine + 2-Methyl-1-hydroxybutyl-ThPP => [Dihydrolipoyllysine-residue (2-methylpropanoyl)transferase] S-(2-methylbutanoyl)dihydrolipoyllysine + Thiamin diphosphate. 2-Methyl-1-hydroxybutyl-ThPP + Enzyme N6-(lipoyl)lysine <=> [Dihydrolipoyllysine-residue (2-methylpropanoyl)transferase] S-(2-methylbutanoyl)dihydrolipoyllysine + Thiamin diphosphate (R07604, EC 1.2.4.4). Catalysed by 2-oxoisovalerate dehydrogenase E1 component: PQO05_25710.
* 2-Methylacetoacetyl-CoA => Propanoyl-CoA + Acetyl-CoA. Propanoyl-CoA + Acetyl-CoA <=> CoA + 2-Methylacetoacetyl-CoA (R00927, EC 2.3.1.16). Catalysed by acetyl-CoA acyltransferase: PQO05_16625.
* Acetyl-CoA <=> Acetoacetyl-CoA. 2 Acetyl-CoA <=> CoA + Acetoacetyl-CoA (R00238, EC 2.3.1.16, 2.3.1.9). Catalysed by acetyl-CoA C-acetyltransferase: PQO05_12115; acetyl-CoA acyltransferase: PQO05_16625.
* L-Valine <=> 3-Methyl-2-oxobutanoic acid. L-Valine + 2-Oxoglutarate <=> 3-Methyl-2-oxobutanoic acid + L-Glutamate (R01214, EC 2.6.1.42). Catalysed by branched-chain amino acid aminotransferase: PQO05_02825.
* L-Valine <=> 3-Methyl-2-oxobutanoic acid. L-Valine + H2O + NAD+ <=> 3-Methyl-2-oxobutanoic acid + Ammonia + NADH + H+ (R01434, EC 1.4.1.9). Catalysed by leucine dehydrogenase: PQO05_09230.
* 2-Methyl-3-oxopropanoate => Propanoyl-CoA. 2-Methyl-3-oxopropanoate + CoA + NAD+ <=> Propanoyl-CoA + CO2 + NADH + H+ (R00922, EC 1.2.1.27). Catalysed by malonate-semialdehyde dehydrogenase (acetylating) / methylmalonate-semialdehyde dehydrogenase: PQO05_14110.
* L-Isoleucine <=> (S)-3-Methyl-2-oxopentanoic acid. L-Isoleucine + 2-Oxoglutarate <=> (S)-3-Methyl-2-oxopentanoic acid + L-Glutamate (R02199, EC 2.6.1.42). Catalysed by branched-chain amino acid aminotransferase: PQO05_02825.

[Other genes on the map]
* PQO05_15750: CoA transferase subunit
* PQO05_15745: 3-oxoacid CoA-transferase subunit

Name of this pathway: Valine, leucine and isoleucine degradation - Mucilaginibacter jinjuensis
KEGG pathway mjj00280
Class: Metabolism > Amino acid metabolism
